Campylobacter fetus subsp. venerealis CFV76223
==============================================

Carbohydrate-active enzymes of this genome, by CAZy family (locus or protein name [GenBank protein]).
Taxonomy ID: 32020
Lineage: cellular organisms; Bacteria; Pseudomonadati; Campylobacterota; Epsilonproteobacteria; Campylobacterales; Campylobacteraceae; Campylobacter; Campylobacter fetus
Glycoside Hydrolases (GH) in 8 proteins; GlycosylTransferases (GT) in 28 proteins; Carbohydrate Esterases (CE) in 1 proteins

GH3
  IXZ14_04535 [WKW21583.1]
GH23
  IXZ14_07115 [WKW20138.1]
  IXZ14_07390 (fragment) [WKW20188.1]
  IXZ14_00550 [WKW20867.1]
GH73
  IXZ14_10430 [WKW21795.1]
GH108
  IXZ14_02815 (fragment) [WKW21741.1]
  IXZ14_09860 [WKW20628.1]
GHnc
  IXZ14_10880 [WKW21808.1]
GT2
  IXZ14_08305 [WKW20345.1]
  IXZ14_05435 [WKW19825.1]
  IXZ14_09370 [WKW20543.1]
  IXZ14_08365 [WKW20357.1]
GT4
  IXZ14_08285 [WKW20341.1]
  IXZ14_08270 (PglA) [WKW20338.1]
  IXZ14_02970 [WKW21317.1]
  IXZ14_08290 [WKW20342.1]
  IXZ14_08280 [WKW20340.1]
  IXZ14_02965 [WKW21316.1]
  IXZ14_08410 [WKW20366.1]
  IXZ14_02990 [WKW21321.1]
  IXZ14_08395 [WKW20363.1]
  IXZ14_09415 [WKW20550.1]
  IXZ14_08385 [WKW20361.1]
  IXZ14_09390 (fragment) [WKW20546.1]
GT9
  IXZ14_08415 (WaaF) [WKW20367.1]
  IXZ14_08370 (RfaQ) [WKW20358.1]
  IXZ14_08355 (WaaC) [WKW20355.1]
  IXZ14_08390 [WKW20362.1]
GT19
  IXZ14_01920 (LpxB) [WKW21124.1]
GT28
  IXZ14_05175 [WKW21699.1]
GT51
  IXZ14_06320 [WKW19990.1]
GT66
  IXZ14_08275 [WKW20339.1]
GT119
  IXZ14_05170 [WKW21698.1]
  IXZ14_07265 [WKW20165.1]
GTnc
  IXZ14_09265 [WKW20526.1]
  IXZ14_08400 [WKW20364.1]
CE11
  IXZ14_08835 [WKW20445.1]